# Photosynthesis > calvin cycle > ribulose-1,5-bisphosphat carboxylase/oxygenase (RuBisCo) activity > RuBisCo assembly > assembly factor (RAF2)

Organism: Arabidopsis thaliana
Source: MapMan bin assignment (PLAZA 5.0)

Genes assigned to this bin (1):
- AT5G51110 (Transcriptional coactivator/pterin dehydratase)

Identifier: 1.2.1.2.6
Parent bin: Photosynthesis > calvin cycle > ribulose-1,5-bisphosphat carboxylase/oxygenase (RuBisCo) activity > RuBisCo assembly
